Organism: Homo sapiens

Components:
- TGM5 (Protein-glutamine gamma-glutamyltransferase 5, UniProt O43548)
- MOGAT3 (2-acylglycerol O-acyltransferase 3, UniProt Q86VF5)

hu.MAP: huMAP3_04310.1
Evidence: machine learning method evidence used in automatic assertion (ECO:0008004)

Complex: Predicted complex MOGAT3-TGM5
Complex Portal accession: CPX-20059